Organism: Davidia involucrata
Source: MapMan bin assignment (PLAZA 5.0)

Genes assigned to this bin (4):
Dinv33049, Dinv44371, Dinv40334, Dinv30819

MapMan bin: Protein homeostasis > ubiquitin-proteasome system > ubiquitin-fold protein conjugation > ubiquitin conjugation (ubiquitylation) > ubiquitin-ligase E3 activities > RING-domain E3 ligase activities > RING-H2-class ligase activities > ubiquitin protein ligase (RFI2)
Identifier: 19.2.2.1.4.3.3.6
Parent bin: Protein homeostasis > ubiquitin-proteasome system > ubiquitin-fold protein conjugation > ubiquitin conjugation (ubiquitylation) > ubiquitin-ligase E3 activities > RING-domain E3 ligase activities > RING-H2-class ligase activities
